Peroxisome - Acinetobacter colistiniresistens
KEGG pathway acoi04146
Organism: Acinetobacter colistiniresistens (Prokaryotes > Bacteria > other Gammaproteobacteria > Acinetobacter)
Derived from the reference map by orthology, which does not show that the pathway is active here.
Class: Cellular Processes > Transport and catabolism

Peroxisomes are essential organelles that play a key role in redox signalling and lipid homeostasis. They contribute to many crucial metabolic processes such as fatty acid oxidation, biosynthesis of ether lipids and free radical detoxification. The biogenesis of peroxisomes starts with the early peroxins PEX3, PEX16 and PEX19 and proceeds via several steps. The import of membrane proteins into peroxisomes needs PEX19 for recognition, targeting and insertion via docking at PEX3. Matrix proteins in the cytosol are recognized by peroxisomal targeting signals (PTS) and transported to the docking complex at the peroxisomal membrane. Peroxisomes' deficiencies lead to severe and often fatal inherited peroxisomal disorders (PD). PDs are usually classified in two groups. The first group is disorders of peroxisome biogenesis which include Zellweger syndrome, and the second group is single peroxisomal enzyme deficiencies.

Genes:
  NQU59_06775: CoA transferase [K01796; EC 5.1.99.4]
  NQU59_02230: long-chain-fatty-acid--CoA ligase [K01897; EC 6.2.1.3]
  NQU59_06925: AMP-binding protein [K01897; EC 6.2.1.3]
  nudC (NQU59_08865): NAD(+) diphosphatase [K03426; EC 3.6.1.22]
  NQU59_08380: NADP-dependent isocitrate dehydrogenase [K00031; EC 1.1.1.42]
  icd (NQU59_08395): NADP-dependent isocitrate dehydrogenase [K00031; EC 1.1.1.42]
  NQU59_01205: catalase [K03781; EC 1.11.1.6]
  NQU59_03840: catalase [K03781; EC 1.11.1.6]
  sodC (NQU59_05280): superoxide dismutase [Cu-Zn] SodC [K04565; EC 1.15.1.1]
  NQU59_09510: superoxide dismutase [K04564; EC 1.15.1.1]
  NQU59_09515: superoxide dismutase [K04564; EC 1.15.1.1]
